# DNA replication - Snodgrassella alvi
KEGG pathway salv03030
Organism: Snodgrassella alvi (Prokaryotes > Bacteria > Betaproteobacteria > Snodgrassella)
The steps and any description are KEGG's general ones. This genome's genes are matched to them by orthology.
Only part of this genome's gene assignments is listed here.
Class: Genetic Information Processing > Replication and repair

[Genes]
SALWKB2_1998: DNA ligase [K01972; EC 6.5.1.2]
SALWKB2_1077: Replicative DNA helicase [K02314; EC 5.6.2.3]
SALWKB2_1476: DNA primase [K02316; EC 2.7.7.101]
SALWKB2_1084: DNA polymerase I [K02335; EC 2.7.7.7]
SALWKB2_1833: DNA polymerase III alpha subunit [K02337; EC 2.7.7.7]
SALWKB2_1989: DNA polymerase III beta subunit [K02338; EC 2.7.7.7]
SALWKB2_1429: DNA polymerase III chi subunit [K02339; EC 2.7.7.7]
SALWKB2_1099: DNA polymerase III delta subunit [K02340; EC 2.7.7.7]
SALWKB2_0459: DNA polymerase III delta prime subunit [K02341; EC 2.7.7.7]
SALWKB2_0266: DNA polymerase III epsilon subunit [K02342; EC 2.7.7.7]
SALWKB2_0669: DNA polymerase III epsilon subunit [K02342; EC 2.7.7.7]
SALWKB2_1738: DNA polymerase III epsilon subunit [K02342; EC 2.7.7.7]
SALWKB2_0819: DNA polymerase III subunits gamma and tau [K02343; EC 2.7.7.7]
SALWKB2_1649: Single-stranded DNA-binding protein [K03111]
SALWKB2_1569: Ribonuclease HI [K03469; EC 3.1.26.4]
SALWKB2_0224: Ribonuclease HII [K03470; EC 3.1.26.4]
